L-lysine biosynthesis VI

Organism: Fragaria vesca subsp. Vesca
Source: Fvesca_vescaCyc enzyme list, placed on PMN pathways by enzyme name (computationally predicted pathway/genome database)

Identifier: PWY-5097
Pathway class: L-lysine Biosynthesis
Part of: superpathway of L-lysine, L-threonine and L-methionine biosynthesis II
Evidence in the reference record: computational

Summary (from the reference record of this pathway):
Lysine biosynthesis in plants was thought to be identical to the prokaryotic DAP (diaminopimelate) pathway that uses N-succinylated intermediates [PMID 15652176] (See L-lysine biosynthesis I in MetaCyc). However the Arabidopsis genome does not contain a tetrahydrodipicolinate succinylase homolog catalyzing reaction EC 2.3.1.117. Further more, the Arabidopsis homologs of N-succinyldiaminopimelate-aminotransferase and N-succinyl-L-diaminopimelate desuccinylase, catalyzing the consequent steps 2.6.1.17 and 3.5.1.18, respectively, are not likely to function in lysine biosynthesis[PMID 15652176]. It suggested that plants may synthesize lysine via an enzyme that by pass the three reactions by directly converting tetrahydrodipicolinate to L,L-diaminopimelate. An recent article by Hudson and colleagues [PMID 16361515] indeed demonstrated that Arabidopsis has an functional L,L-diaminopimelate aminotransferase that fulfills the catalytic activity. In addition, this enzymatic activity was detected in several other plant species including soybean, spinach, and moss (P. patens) [PMID 16361515]. The Arabidopsis enzyme catalyzes a reversible reaction. Although the forward reaction towards lysine biosynthesis is unfavorable, the enzyme was shown to be involved in lysine biosynthesis under physiological conditions by functional complementation of the E.coli lysine biosynthesis double mutant of dapD and dapE. The first committed enzyme of lysine biosynthesis, dihydrodipicolinate synthase, is feedback regulated by lysine[PMID 8000011]. Its catalyzed reaction is the rate-limiting step for lysine biosynthesis. L,L-diaminopimelate aminotransferase may impose another regulation point of lysine biosynthesis. Using maize cultured embryo cells, it was shown that the overall rate of lysine synthesis is in the same range of the forward reaction catalyzed by L,L-diaminopimelate aminotransferase [PMID 16361515]. Lysine biosynthesis occurs within chloroplasts. No evidence exists for extra plastidic location of the pathway [PMID 15652176]. General Background Several pathways have been recognized in bacteria, most algae, fungi and higher plants for the biosynthesis of lysine. They are divided into two groups - the diaminopimelate (DAP) pathways, and the L-2-aminoadipate (AAA) pathways. In the pathways that belong to the DAP group, lysine is produced from aspartate (along with methionine, threonine and isoleucine). All of these pathways share the upper segments, which include the four steps required for conversion of L-aspartate to (S)-2,3,4,5-tetrahydrodipicolinate. They also share the last step, which is the conversion of the intermediate meso-diaminopimelate (D,L-DAP, or meso-DAP) to lysine. However, these pathways differ in the routes leading from (S)-2,3,4,5-tetrahydrodipicolinate to meso-diaminopimelate. The four variations include: (I) the succinylase variant (see L-lysine biosynthesis I), which involves succinylated intermediates. In this route (S)-2,3,4,5-tetrahydrodipicolinate is coverted to meso-diaminopimelate in four enzymatic steps. (II) the acetylase variant (see L-lysine biosynthesis II), which involves acetylated intermediates. This route also involves four enzymatic steps for the conversion of (S)-2,3,4,5-tetrahydrodipicolinate to meso-diaminopimelate. (III) the dehydrogenase variant (see L-lysine biosynthesis III), in which (S)-2,3,4,5-tetrahydrodipicolinate is converted to meso-diaminopimelate in a single enzymatic step. (IV) the diaminopimelate-aminotransferase variant (see L-lysine biosynthesis VI), in which (S)-2,3,4,5-tetrahydrodipicolinate is converted to meso-diaminopimelate in two steps. (VI) the L,L-diaminopimelate aminotransferase variant (this pathway), in which (S)-2,3,4,5-tetrahydrodipicolinate is converted to L,L-diaminopimelate in a single step. In addition to lysine, the pathways in this group also produce meso-DAP, which is an important metabolite on its own (for example, as a constituent of bacterial cell wall peptidoglycan). The two other pathways belong to the L-2-aminoadipate group. They are found in organisms that have no requirement for meso-DAP, as it is not a component of their cell walls. These pathways also share the first segments, leading to the synthesis of the intermediate α-aminoadipate. However, in yeast and fungi, as well as Euglena, the pathway continues with the key enzyme α-aminoadipate reductase, leading to the intermediate saccharopine (see L-lysine biosynthesis IV), while in prokaryotes the pathway continues in a path similar to bacterial arginine biosynthesis (see L-lysine biosynthesis V). Most of the bacteria which have been investigated in detail appear to utilize only one of these pathways [PMID 1906065]. A few exceptions include Paenibacillus macerans, in which variants (II) and (III) seem to coexist, and Corynebacterium glutamicum, in which variant (I) and (III) coexist [PMID 1906065]. Lysine is one of the 10 essential amino acids that mammals are unable to synthesize, and must therefore acquire in their diets.

Steps:
1. L-aspartate + ATP => L-aspartyl-4-phosphate + ADP (EC 2.7.2.4; ASPARTATEKIN-RXN)
   enzyme: aspartate kinase, encoded by FvH4_6g54240, FvH4_4g22800, FvH4_2g00800
2. L-aspartyl-4-phosphate + NADPH + H+ <=> L-aspartate 4-semialdehyde + phosphate + NADP+ (EC 1.2.1.11; ASPARTATE-SEMIALDEHYDE-DEHYDROGENASE-RXN)
   enzyme: aspartate-semialdehyde dehydrogenase, encoded by FvH4_4g33450
3. pyruvate + L-aspartate 4-semialdehyde => (2S,4S)-4-hydroxy-2,3,4,5-tetrahydrodipicolinate + H2O + H+ (EC 4.3.3.7; DIHYDRODIPICSYN-RXN)
   enzyme: 4-hydroxy-tetrahydrodipicolinate synthase, encoded by FvH4_7g12060
4. (2S,4S)-4-hydroxy-2,3,4,5-tetrahydrodipicolinate + NAD(P)H + H+ => (S)-2,3,4,5-tetrahydrodipicolinate + NAD(P)+ + H2O (EC 1.17.1.8; RXN-14014)
   enzyme: 4-hydroxy-tetrahydrodipicolinate reductase, encoded by FvH4_7g29020, FvH4_2g00280, FvH4_2g00640
5. (S)-2,3,4,5-tetrahydrodipicolinate + L-glutamate + H2O + H+ <=> L,L-diaminopimelate + 2-oxoglutarate (EC 2.6.1.83; RXN-7737)
   enzyme: L,L-diaminopimelate aminotransferase, encoded by FvH4_5g30860, FvH4_5g38260, FvH4_2g02700
6. L,L-diaminopimelate => meso-diaminopimelate (EC 5.1.1.7; DIAMINOPIMEPIM-RXN)
   enzyme: diaminopimelate epimerase, encoded by FvH4_5g27660, FvH4_6g14490
7. meso-diaminopimelate + H+ => L-lysine + CO2 (EC 4.1.1.20; DIAMINOPIMDECARB-RXN)
   enzyme: diaminopimelate decarboxylase, encoded by FvH4_2g09380

Genes (14): FvH4_6g54240, FvH4_4g22800, FvH4_2g00800, FvH4_4g33450, FvH4_7g12060, FvH4_7g29020, FvH4_2g00280, FvH4_2g00640, FvH4_5g30860, FvH4_5g38260, FvH4_2g02700, FvH4_5g27660, FvH4_6g14490, FvH4_2g09380
